A KEGG organism pathway
Organism: Pseudopodoces humilis (Tibetan ground-tit) (Eukaryotes > Animals > Birds > Passeriformes)
The steps and any description are KEGG's general ones. This genome's genes are matched to them by orthology.

## Reaction sequence 1
Step 1: (25S)-3alpha,7alpha,12alpha-Trihydroxy-5beta-cholestan-26-oyl-CoA => (24E)-3alpha,7alpha,12alpha-Trihydroxy-5beta-cholest-24-enoyl-CoA. (25S)-3alpha,7alpha,12alpha-Trihydroxy-5beta-cholestan-26-oyl-CoA + Acceptor <=> (24E)-3alpha,7alpha,12alpha-Trihydroxy-5beta-cholest-24-enoyl-CoA + Reduced acceptor (R08735, EC 1.17.99.3). Catalysed by 3alpha,7alpha,12alpha-trihydroxy-5beta-cholestanoyl-CoA 24-hydroxylase: ACOX2 (102102070).
Step 2: (24E)-3alpha,7alpha,12alpha-Trihydroxy-5beta-cholest-24-enoyl-CoA => (24R,25R)-3alpha,7alpha,12alpha,24-Tetrahydroxy-5beta-cholestanoyl-CoA. (24R,25R)-3alpha,7alpha,12alpha,24-Tetrahydroxy-5beta-cholestanoyl-CoA <=> (24E)-3alpha,7alpha,12alpha-Trihydroxy-5beta-cholest-24-enoyl-CoA + H2O (R04813, EC 4.2.1.107). Catalysed by (3R)-3-hydroxyacyl-CoA dehydrogenase / 3a,7a,12a-trihydroxy-5b-cholest-24-enoyl-CoA hydratase / enoyl-CoA hydratase 2: HSD17B4 (102109547).
Step 3: (24R,25R)-3alpha,7alpha,12alpha,24-Tetrahydroxy-5beta-cholestanoyl-CoA => 3alpha,7alpha,12alpha-Trihydroxy-5beta-24-oxocholestanoyl-CoA. (24R,25R)-3alpha,7alpha,12alpha,24-Tetrahydroxy-5beta-cholestanoyl-CoA + NAD+ <=> 3alpha,7alpha,12alpha-Trihydroxy-5beta-24-oxocholestanoyl-CoA + NADH + H+ (R04812, EC 1.1.1.-). Catalysed by (3R)-3-hydroxyacyl-CoA dehydrogenase / 3a,7a,12a-trihydroxy-5b-cholest-24-enoyl-CoA hydratase / enoyl-CoA hydratase 2: HSD17B4.
Step 4: 3alpha,7alpha,12alpha-Trihydroxy-5beta-24-oxocholestanoyl-CoA => Choloyl-CoA. Propanoyl-CoA + Choloyl-CoA <=> CoA + 3alpha,7alpha,12alpha-Trihydroxy-5beta-24-oxocholestanoyl-CoA (R03719, EC 2.3.1.176). Catalysed by sterol carrier protein 2: SCP2 (102105546).
Step 5: New starting compound: (25S)-3alpha,7alpha-Dihydroxy-5beta-cholestanoyl-CoA => (24E)-3alpha,7alpha-Dihydroxy-5beta-cholest-24-enoyl-CoA. (25S)-3alpha,7alpha-Dihydroxy-5beta-cholestanoyl-CoA + Acceptor <=> (24E)-3alpha,7alpha-Dihydroxy-5beta-cholest-24-enoyl-CoA + Reduced acceptor (R08740, EC 1.17.99.3). Catalysed by 3alpha,7alpha,12alpha-trihydroxy-5beta-cholestanoyl-CoA 24-hydroxylase: ACOX2.
Step 6: (24E)-3alpha,7alpha-Dihydroxy-5beta-cholest-24-enoyl-CoA => (24R,25R)-3alpha,7alpha,24-Trihydroxy-5beta-cholestanoyl-CoA. (24E)-3alpha,7alpha-Dihydroxy-5beta-cholest-24-enoyl-CoA + H2O <=> (24R,25R)-3alpha,7alpha,24-Trihydroxy-5beta-cholestanoyl-CoA (R04809, EC 4.2.1.107). Catalysed by (3R)-3-hydroxyacyl-CoA dehydrogenase / 3a,7a,12a-trihydroxy-5b-cholest-24-enoyl-CoA hydratase / enoyl-CoA hydratase 2: HSD17B4.
Step 7: (24R,25R)-3alpha,7alpha,24-Trihydroxy-5beta-cholestanoyl-CoA => 3alpha,7alpha-Dihydroxy-5beta-24-oxocholestanoyl-CoA. (24R,25R)-3alpha,7alpha,24-Trihydroxy-5beta-cholestanoyl-CoA + NAD+ <=> 3alpha,7alpha-Dihydroxy-5beta-24-oxocholestanoyl-CoA + NADH + H+ (R04810, EC 1.1.1.-). Catalysed by (3R)-3-hydroxyacyl-CoA dehydrogenase / 3a,7a,12a-trihydroxy-5b-cholest-24-enoyl-CoA hydratase / enoyl-CoA hydratase 2: HSD17B4.
Step 8: 3alpha,7alpha-Dihydroxy-5beta-24-oxocholestanoyl-CoA => Chenodeoxycholoyl-CoA. Propanoyl-CoA + Chenodeoxycholoyl-CoA <=> CoA + 3alpha,7alpha-Dihydroxy-5beta-24-oxocholestanoyl-CoA (R04811, EC 2.3.1.176). Catalysed by sterol carrier protein 2: SCP2.

## Reaction sequence 2 (genes listed for only part of it)
Step 1: Cholesterol => 7alpha-Hydroxycholesterol. Cholesterol + Oxygen + [Reduced NADPH---hemoprotein reductase] <=> 7alpha-Hydroxycholesterol + [Oxidized NADPH---hemoprotein reductase] + H2O (R01463, EC 1.14.14.23). Catalysed by cholesterol 7alpha-monooxygenase: CYP7A1 (102101999).
Step 2: 7alpha-Hydroxycholesterol => 7alpha-Hydroxycholest-4-en-3-one. 7alpha-Hydroxycholesterol + NAD+ <=> 7alpha-Hydroxycholest-4-en-3-one + NADH + H+ (R04263, EC 1.1.1.181). Catalysed by cholest-5-ene-3beta,7alpha-diol 3beta-dehydrogenase: 102108187.
Step 3: 7alpha-Hydroxycholest-4-en-3-one => 4-Cholesten-7alpha,12alpha-diol-3-one. 7alpha-Hydroxycholest-4-en-3-one + [Reduced NADPH---hemoprotein reductase] + Oxygen <=> 4-Cholesten-7alpha,12alpha-diol-3-one + [Oxidized NADPH---hemoprotein reductase] + H2O (R04826, EC 1.14.14.139). Catalysed by sterol 12-alpha-hydroxylase: CYP8B1 (102112501).
Step 4: 4-Cholesten-7alpha,12alpha-diol-3-one => 7alpha,12alpha-Dihydroxy-5beta-cholestan-3-one. 7alpha,12alpha-Dihydroxy-5beta-cholestan-3-one + NADP+ <=> 4-Cholesten-7alpha,12alpha-diol-3-one + NADPH + H+ (R04823, EC 1.3.1.3). Catalysed by 3-oxo-5-beta-steroid 4-dehydrogenase: AKR1D1 (102107003).
Step 5: 7alpha,12alpha-Dihydroxy-5beta-cholestan-3-one => 3alpha,7alpha,12alpha-Trihydroxy-5beta-cholestane. Reaction R04824 or R04825. No gene is listed for this step.
Step 6: 3alpha,7alpha,12alpha-Trihydroxy-5beta-cholestane => 3alpha,7alpha,12alpha,26-Tetrahydroxy-5beta-cholestane. 3alpha,7alpha,12alpha-Trihydroxy-5beta-cholestane + Oxygen + 2 H+ + 2 Reduced adrenal ferredoxin <=> 3alpha,7alpha,12alpha,26-Tetrahydroxy-5beta-cholestane + H2O + 2 Oxidized adrenal ferredoxin (R04807, EC 1.14.15.15). Catalysed by cholestanetriol 26-monooxygenase: CYP27A1 (102102670).
Step 7: 3alpha,7alpha,12alpha,26-Tetrahydroxy-5beta-cholestane <=> 3alpha,7alpha,12alpha-Trihydroxy-5beta-cholestan-26-al (R08759, EC 1.14.15.15). Catalysed by cholestanetriol 26-monooxygenase: CYP27A1.
Step 8: 3alpha,7alpha,12alpha-Trihydroxy-5beta-cholestan-26-al => 3alpha,7alpha,12alpha-Trihydroxy-5beta-cholestanoate. 3alpha,7alpha,12alpha-Trihydroxy-5beta-cholestan-26-al + Oxygen + 2 H+ + 2 Reduced adrenal ferredoxin <=> 3alpha,7alpha,12alpha-Trihydroxy-5beta-cholestanoate + H2O + 2 Oxidized adrenal ferredoxin (R08761, EC 1.14.15.15). Catalysed by cholestanetriol 26-monooxygenase: CYP27A1.
Step 9: 3alpha,7alpha,12alpha-Trihydroxy-5beta-cholestanoate => (25R)-3alpha,7alpha,12alpha-Trihydroxy-5beta-cholestan-26-oyl-CoA. Reaction R08733. No gene is listed for this step.
Step 10: (25R)-3alpha,7alpha,12alpha-Trihydroxy-5beta-cholestan-26-oyl-CoA <=> (25S)-3alpha,7alpha,12alpha-Trihydroxy-5beta-cholestan-26-oyl-CoA (R08734, EC 5.1.99.4). Catalysed by alpha-methylacyl-CoA racemase: AMACR (102100317).
Step 11: (25S)-3alpha,7alpha,12alpha-Trihydroxy-5beta-cholestan-26-oyl-CoA => (24E)-3alpha,7alpha,12alpha-Trihydroxy-5beta-cholest-24-enoyl-CoA. Reaction R08735 (ACOX2), as in step 1 of reaction sequence 1.
Step 12: (24E)-3alpha,7alpha,12alpha-Trihydroxy-5beta-cholest-24-enoyl-CoA => (24R,25R)-3alpha,7alpha,12alpha,24-Tetrahydroxy-5beta-cholestanoyl-CoA. Reaction R04813 (HSD17B4), as in step 2 of reaction sequence 1.
Step 13: (24R,25R)-3alpha,7alpha,12alpha,24-Tetrahydroxy-5beta-cholestanoyl-CoA => 3alpha,7alpha,12alpha-Trihydroxy-5beta-24-oxocholestanoyl-CoA. Reaction R04812 (HSD17B4), as in step 3 of reaction sequence 1.
Step 14: 3alpha,7alpha,12alpha-Trihydroxy-5beta-24-oxocholestanoyl-CoA => Choloyl-CoA. Reaction R03719 (SCP2), as in step 4 of reaction sequence 1.
Step 15: Choloyl-CoA => Cholic acid. Choloyl-CoA + H2O <=> Cholic acid + CoA (R07296, EC 3.1.2.27). Catalysed by bile acid-CoA:amino acid N-acyltransferase: 102101793; acyl-CoA thioesterase 8: ACOT8 (102113815).
Step 16: From the product of step 2: 7alpha-Hydroxycholest-4-en-3-one => 7alpha-Hydroxy-5beta-cholestan-3-one. 7alpha-Hydroxy-5beta-cholestan-3-one + NADP+ <=> 7alpha-Hydroxycholest-4-en-3-one + NADPH + H+ (R04817, EC 1.3.1.3). Catalysed by 3-oxo-5-beta-steroid 4-dehydrogenase: AKR1D1.
Step 17: 7alpha-Hydroxy-5beta-cholestan-3-one => 3alpha,7alpha-Dihydroxy-5beta-cholestane. Reaction R04818 or R04819. No gene is listed for this step.
Step 18: 3alpha,7alpha-Dihydroxy-5beta-cholestane => 3alpha,7alpha,26-Trihydroxy-5beta-cholestane. 3alpha,7alpha-Dihydroxy-5beta-cholestane + Oxygen + 2 H+ + 2 Reduced adrenal ferredoxin <=> 3alpha,7alpha,26-Trihydroxy-5beta-cholestane + H2O + 2 Oxidized adrenal ferredoxin (R04806, EC 1.14.15.15). Catalysed by cholestanetriol 26-monooxygenase: CYP27A1.
Step 19: 3alpha,7alpha,26-Trihydroxy-5beta-cholestane <=> 3alpha,7alpha-Dihydroxy-5beta-cholestan-26-al (R08758, EC 1.14.15.15). Catalysed by cholestanetriol 26-monooxygenase: CYP27A1.
Step 20: 3alpha,7alpha-Dihydroxy-5beta-cholestan-26-al => 3alpha,7alpha-Dihydroxy-5beta-cholestanate. 3alpha,7alpha-Dihydroxy-5beta-cholestan-26-al + Oxygen + 2 H+ + 2 Reduced adrenal ferredoxin <=> 3alpha,7alpha-Dihydroxy-5beta-cholestanate + H2O + 2 Oxidized adrenal ferredoxin (R08760, EC 1.14.15.15). Catalysed by cholestanetriol 26-monooxygenase: CYP27A1.
Step 21: 3alpha,7alpha-Dihydroxy-5beta-cholestanate => (25R)-3alpha,7alpha-Dihydroxy-5beta-cholestanoyl-CoA. Reaction R08738. No gene is listed for this step.
Step 22: (25R)-3alpha,7alpha-Dihydroxy-5beta-cholestanoyl-CoA <=> (25S)-3alpha,7alpha-Dihydroxy-5beta-cholestanoyl-CoA (R08739, EC 5.1.99.4). Catalysed by alpha-methylacyl-CoA racemase: AMACR.
Step 23: (25S)-3alpha,7alpha-Dihydroxy-5beta-cholestanoyl-CoA => (24E)-3alpha,7alpha-Dihydroxy-5beta-cholest-24-enoyl-CoA. Reaction R08740 (ACOX2), as in step 5 of reaction sequence 1.
Step 24: (24E)-3alpha,7alpha-Dihydroxy-5beta-cholest-24-enoyl-CoA => (24R,25R)-3alpha,7alpha,24-Trihydroxy-5beta-cholestanoyl-CoA. Reaction R04809 (HSD17B4), as in step 6 of reaction sequence 1.
Step 25: (24R,25R)-3alpha,7alpha,24-Trihydroxy-5beta-cholestanoyl-CoA => 3alpha,7alpha-Dihydroxy-5beta-24-oxocholestanoyl-CoA. Reaction R04810 (HSD17B4), as in step 7 of reaction sequence 1.
Step 26: 3alpha,7alpha-Dihydroxy-5beta-24-oxocholestanoyl-CoA => Chenodeoxycholoyl-CoA. Reaction R04811 (SCP2), as in step 8 of reaction sequence 1.
Step 27: Chenodeoxycholoyl-CoA => Chenodeoxycholate. Chenodeoxycholate + CoA <=> Chenodeoxycholoyl-CoA + H2O (R03974, EC 3.1.2.27). Catalysed by bile acid-CoA:amino acid N-acyltransferase: 102101793; acyl-CoA thioesterase 8: ACOT8.

## Reaction sequence 3 (genes listed for only part of it)
Step 1: Cholic acid => Choloyl-CoA. Reaction R02794. No gene is listed for this step.
Step 2: Choloyl-CoA => Taurocholate. Choloyl-CoA + Taurine <=> CoA + Taurocholate (R03720, EC 2.3.1.65). Catalysed by bile acid-CoA:amino acid N-acyltransferase: 102101793.
Step 3: From the product of step 1: Choloyl-CoA => Glycocholate. Choloyl-CoA + Glycine <=> CoA + Glycocholate (R03718, EC 2.3.1.65). Catalysed by bile acid-CoA:amino acid N-acyltransferase: 102101793.

## Further reactions
Cholesterol => Cerebrosterol. Cholesterol + [Reduced NADPH---hemoprotein reductase] + Oxygen <=> Cerebrosterol + [Oxidized NADPH---hemoprotein reductase] + H2O (R07207, EC 1.14.14.25). Catalysed by cholesterol 24-hydroxylase: CYP46A1 (102099615).
Cerebrosterol => (24S)-Cholest-5-ene-3beta,7alpha,24-triol. Cerebrosterol + [Reduced NADPH---hemoprotein reductase] + Oxygen <=> (24S)-Cholest-5-ene-3beta,7alpha,24-triol + [Oxidized NADPH---hemoprotein reductase] + H2O (R07208, EC 1.14.14.26). Catalysed by 24-hydroxycholesterol 7alpha-hydroxylase: CYP39A1 (102113584).
(24S)-Cholest-5-ene-3beta,7alpha,24-triol => 7alpha,24-Dihydroxy-4-cholesten-3-one. (24S)-Cholest-5-ene-3beta,7alpha,24-triol + NAD+ <=> 7alpha,24-Dihydroxy-4-cholesten-3-one + NADH + H+ (R08721, EC 1.1.1.181). Catalysed by cholest-5-ene-3beta,7alpha-diol 3beta-dehydrogenase: 102108187.
Cholesterol => 25-Hydroxycholesterol. Cholesterol + Reduced acceptor + Oxygen <=> 25-Hydroxycholesterol + Acceptor + H2O (R07218, EC 1.14.99.38). Catalysed by cholesterol 25-hydroxylase: CH25H (102102616), CH25H (102109333).
25-Hydroxycholesterol => Cholest-5-ene-3beta,7alpha,25-triol. 25-Hydroxycholesterol + [Reduced NADPH---hemoprotein reductase] + Oxygen <=> Cholest-5-ene-3beta,7alpha,25-triol + [Oxidized NADPH---hemoprotein reductase] + H2O (R07209, EC 1.14.14.29). Catalysed by 25/26-hydroxycholesterol 7alpha-hydroxylase: CYP7B1 (102104989).
Cholest-5-ene-3beta,7alpha,25-triol => 7alpha,25-Dihydroxy-4-cholesten-3-one. Cholest-5-ene-3beta,7alpha,25-triol + NAD+ <=> 7alpha,25-Dihydroxy-4-cholesten-3-one + NADH + H+ (R08723, EC 1.1.1.181). Catalysed by cholest-5-ene-3beta,7alpha-diol 3beta-dehydrogenase: 102108187.
Cholesterol => Cholest-5-ene-3beta,26-diol. Cholesterol + Oxygen + 2 H+ + 2 Reduced adrenal ferredoxin <=> Cholest-5-ene-3beta,26-diol + H2O + 2 Oxidized adrenal ferredoxin (R08505, EC 1.14.15.15). Catalysed by cholestanetriol 26-monooxygenase: CYP27A1.
Cholest-5-ene-3beta,26-diol => 7alpha,27-Dihydroxycholesterol. Cholest-5-ene-3beta,26-diol + [Reduced NADPH---hemoprotein reductase] + Oxygen <=> 7alpha,27-Dihydroxycholesterol + [Oxidized NADPH---hemoprotein reductase] + H2O (R07372, EC 1.14.14.23, 1.14.14.29). Catalysed by cholesterol 7alpha-monooxygenase: CYP7A1; 25/26-hydroxycholesterol 7alpha-hydroxylase: CYP7B1.
7alpha,27-Dihydroxycholesterol => 7alpha,26-Dihydroxy-4-cholesten-3-one. 7alpha,27-Dihydroxycholesterol + NAD+ <=> 7alpha,26-Dihydroxy-4-cholesten-3-one + NADH + H+ (R08724, EC 1.1.1.181). Catalysed by cholest-5-ene-3beta,7alpha-diol 3beta-dehydrogenase: 102108187.
3beta-Hydroxy-5-cholestenoate => 3beta,7alpha-Dihydroxy-5-cholestenoate. 3beta-Hydroxy-5-cholestenoate + Oxygen + NADPH + H+ <=> 3beta,7alpha-Dihydroxy-5-cholestenoate + NADP+ + H2O (R08727, EC 1.14.14.29). Catalysed by 25/26-hydroxycholesterol 7alpha-hydroxylase: CYP7B1.
3beta,7alpha-Dihydroxy-5-cholestenoate => 7alpha-Hydroxy-3-oxo-4-cholestenoate. 3beta,7alpha-Dihydroxy-5-cholestenoate + NAD+ <=> 7alpha-Hydroxy-3-oxo-4-cholestenoate + NADH + H+ (R08728, EC 1.1.1.181). Catalysed by cholest-5-ene-3beta,7alpha-diol 3beta-dehydrogenase: 102108187.
3alpha,7alpha-Dihydroxy-5beta-cholestane => 3alpha,7alpha,12alpha-Trihydroxy-5beta-cholestane. 3alpha,7alpha-Dihydroxy-5beta-cholestane + [Reduced NADPH---hemoprotein reductase] + Oxygen <=> 3alpha,7alpha,12alpha-Trihydroxy-5beta-cholestane + [Oxidized NADPH---hemoprotein reductase] + H2O (R07204, EC 1.14.14.139). Catalysed by sterol 12-alpha-hydroxylase: CYP8B1.
Glycine + Chenodeoxycholoyl-CoA => Glycochenodeoxycholate. Chenodeoxycholoyl-CoA + Glycine <=> Glycochenodeoxycholate + CoA (R08744, EC 2.3.1.65). Catalysed by bile acid-CoA:amino acid N-acyltransferase: 102101793.
Taurine + Chenodeoxycholoyl-CoA => Taurochenodeoxycholate. Chenodeoxycholoyl-CoA + Taurine <=> Taurochenodeoxycholate + CoA (R08745, EC 2.3.1.65). Catalysed by bile acid-CoA:amino acid N-acyltransferase: 102101793.

Name of this pathway: Primary bile acid biosynthesis - Pseudopodoces humilis (Tibetan ground-tit)
KEGG pathway phi00120
Class: Metabolism > Lipid metabolism

## Modules complete in this genome
beta-Oxidation, peroxisome, tri/dihydroxycholestanoyl-CoA => choloyl/chenodeoxycholoyl-CoA (M00862)
